4-aminobenzoate biosynthesis

Organism: Listeria monocytogenes 10403S
Source: 10403s_RastCyc 1.0.2.1
This pathway was predicted computationally in this organism.

Reactions in order:
1. chorismate + L-glutamine => 4-amino-4-deoxychorismate + L-glutamate (EC 2.6.1.85; PABASYN-RXN)
   enzyme: Para-aminobenzoate synthase, amidotransferase component (EC 2.6.1.85), encoded by LMRG_01947
   enzyme: FIG001397: Para-aminobenzoate synthase, aminase component (EC 2.6.1.85) / Aminodeoxychorismate lyase (EC 4.1.3.38), encoded by LMRG_01946
2. 4-amino-4-deoxychorismate => H+ + 4-aminobenzoate + pyruvate (EC 4.1.3.38; ADCLY-RXN)
   enzyme: FIG001397: Para-aminobenzoate synthase, aminase component (EC 2.6.1.85) / Aminodeoxychorismate lyase (EC 4.1.3.38), encoded by LMRG_01946

Genes (2): LMRG_01947, LMRG_01946

Identifier: PWY-6543
Synonyms: pABA biosynthesis; plastidial PABA biosynthesis; PABA biosynthesis in plastids; p-aminobenzoate biosynthesis
Pathway class: Folate Biosynthesis
Part of: superpathway of tetrahydrofolate biosynthesis
Linked pathways: 4-aminobenzoate -> tetrahydrofolate biosynthesis; chorismate -> chorismate biosynthesis I
Evidence: computational
